Organism: Mangrovimicrobium sediminis. Proteins placed by automatic annotation (unreviewed entries).

Sub-pathway: L-glutamate 5-semialdehyde from L-glutamate
Step 1 of 2: glutamate 5-kinase (EC 2.7.2.11). Genes: proB (E4634_08630, A0A4Z0M3C0)
  L-glutamate + ATP = L-glutamyl 5-phosphate + ADP [RHEA:14877]
Step 2 of 2: glutamate-5-semialdehyde dehydrogenase (EC 1.2.1.41). Genes: proA (E4634_08985, A0A4Z0M4D6)
  L-glutamate 5-semialdehyde + phosphate + NADP(+) = L-glutamyl 5-phosphate + NADPH + H(+) [RHEA:19541]

Sub-pathway: L-proline from L-glutamate 5-semialdehyde
Step 1 of 1: pyrroline-5-carboxylate reductase (EC 1.5.1.2). Genes: proC (E4634_14490, A0A4Z0LZA9)
  L-proline + NAD(+) = (S)-1-pyrroline-5-carboxylate + NADH + 2 H(+) [RHEA:14105]
  L-proline + NADP(+) = (S)-1-pyrroline-5-carboxylate + NADPH + 2 H(+) [RHEA:14109]

Pathway: L-proline biosynthesis (amino-acid biosynthesis) in Mangrovimicrobium sediminis.
